L-serine biosynthesis in Pseudoclavibacter chungangensis

Class: Amino-acid biosynthesis. Proteins placed by automatic annotation (unreviewed entries).

Sub-pathway: L-serine from 3-phospho-D-glycerate
Step 2 of 3: phosphoserine transaminase (EC 2.6.1.52). Genes: F8O01_03360 (A0A7J5C2U1)
  O-phospho-L-serine + 2-oxoglutarate = 3-phosphooxypyruvate + L-glutamate [RHEA:14329]
  4-(phosphooxy)-L-threonine + 2-oxoglutarate = (R)-3-hydroxy-2-oxo-4-phosphooxybutanoate + L-glutamate [RHEA:16573]
Step 3 of 3: phosphoserine phosphatase (EC 3.1.3.3). Genes: serB (F8O01_07290, A0A7J5BTV5)
  O-phospho-L-serine + H2O = L-serine + phosphate [RHEA:21208]
  O-phospho-D-serine + H2O = D-serine + phosphate [RHEA:24873]
